Organism: Populus trichocarpa
Source: PlantRegMap
Method: promoter motif matches that lie in conserved elements or pass the FunTFBS conservation filter

Targets with a functional binding site (FunTFBS) (58):
Potri.009G142700 Potri.009G125000 Potri.013G067000 Potri.001G452000 Potri.001G152200 Potri.007G139800 Potri.009G136400 Potri.012G141300 Potri.008G074100 Potri.014G164000 Potri.014G165300 Potri.007G109200 Potri.009G027800 Potri.006G020700 Potri.012G060600 Potri.002G029900 Potri.005G100200 Potri.001G301100 Potri.016G058100 Potri.009G101900 Potri.006G193300 Potri.009G125100 Potri.001G124100 Potri.006G040300 Potri.008G032500
Potri.008G134000 Potri.006G089700 Potri.016G076300 Potri.014G105100 Potri.002G116600 Potri.005G078700 Potri.019G073200 Potri.010G087700 Potri.001G138800 Potri.004G176100 Potri.013G062800 Potri.001G043200 Potri.010G146900 Potri.010G205600 Potri.016G134900 Potri.006G131300 Potri.007G145800 Potri.008G185800 Potri.002G030500 Potri.012G102100 Potri.015G096500 Potri.001G178600 Potri.006G277700 Potri.005G030800 Potri.002G197400
Potri.001G178700 Potri.010G023400 Potri.005G192600 Potri.010G047100 Potri.015G074200 Potri.001G205800 Potri.002G062700 Potri.008G165200

Targets with a motif in a conserved element (143):
Potri.002G020000, Potri.003G105000, Potri.001G122500, Potri.016G017900, Potri.005G165700, Potri.013G140100, Potri.015G017500, Potri.002G052600, Potri.002G029100, Potri.005G233600, Potri.006G138700, Potri.001G258700, Potri.004G140100, Potri.003G095400, Potri.012G086500, Potri.015G099500, Potri.009G005900, Potri.008G155200, Potri.005G106600, Potri.007G052200, Potri.003G122400, Potri.018G099900, Potri.013G060700, Potri.T138300, Potri.014G172400,
Potri.010G027800, Potri.007G042300, Potri.017G087300, Potri.005G191900, Potri.T112800, Potri.014G043800, Potri.005G241400, Potri.006G106300, Potri.002G073700, Potri.010G211500, Potri.006G138800, Potri.012G052300, Potri.009G084000, Potri.002G087000, Potri.011G105200, Potri.001G029700, Potri.004G046400, Potri.015G093600, Potri.005G216800, Potri.006G237700, Potri.008G186100, Potri.003G194700, Potri.016G035700, Potri.007G113100, Potri.007G087700,
Potri.002G104500, Potri.010G141000, Potri.002G257800, Potri.005G218800, Potri.001G173000, Potri.016G024600, Potri.018G047300, Potri.009G152600, Potri.009G036700, Potri.T158400, Potri.003G046100, Potri.014G099000, Potri.009G127800, Potri.013G041400, Potri.003G161300, Potri.018G065000, Potri.008G126800, Potri.018G062500, Potri.001G132900, Potri.001G173200, Potri.007G042500, Potri.002G183900, Potri.007G089000, Potri.T074400, Potri.015G012800,
Potri.002G170300, Potri.010G001200, Potri.005G180000, Potri.008G092000, Potri.012G134100, Potri.014G185600, Potri.001G027000, Potri.006G127400, Potri.010G231100, Potri.006G131900, Potri.010G147500, Potri.001G233100, Potri.001G069000, Potri.007G007500, Potri.002G081000, Potri.005G232300, Potri.010G113300, Potri.014G198400, Potri.001G334500, Potri.012G019000, Potri.006G213500, Potri.002G014700, Potri.004G106500, Potri.012G145800, Potri.018G062900,
Potri.001G115600, Potri.014G012300, Potri.014G111700, Potri.009G141500, Potri.017G130300, Potri.019G131900, Potri.001G109400, Potri.001G219100, Potri.001G348900, Potri.015G056700, Potri.018G095800, Potri.014G008200, Potri.004G002200, Potri.010G193300, Potri.005G159400, Potri.013G003600, Potri.004G222800, Potri.004G222200, Potri.004G002100, Potri.018G103400, Potri.009G100200, Potri.005G174000, Potri.010G076600, Potri.010G190200, Potri.001G200100,
Potri.008G094500, Potri.001G129000, Potri.015G060900, Potri.006G114600, Potri.018G025400, Potri.008G069400, Potri.017G013300, Potri.012G095800, Potri.008G088000, Potri.006G131800, Potri.008G103300, Potri.013G147100, Potri.013G025800, Potri.001G005400, Potri.014G145100, Potri.004G086300, Potri.005G178900, Potri.011G047500

Regulon: Potri.014G041600 targets
